Organism: Frieseomelitta varia. Proteins placed by automatic annotation (unreviewed entries).

Member: 3-hydroxyacyl-[acyl-carrier-protein] dehydratase (EC 4.2.1.59); 3-oxoacyl-[acyl-carrier-protein] reductase (EC 1.1.1.100); beta-ketoacyl-[acyl-carrier-protein] synthase I (EC 2.3.1.41); enoyl-[acyl-carrier-protein] reductase (NADPH, Re-specific) (EC 1.3.1.39); enoyl-[acyl-carrier-protein] reductase (EC 1.3.1.104); [acyl-carrier-protein] S-acetyltransferase (EC 2.3.1.38); oleoyl-[acyl-carrier-protein] hydrolase (EC 3.1.2.14). Genes: E2986_08108 (A0A833SKE6)
  a (3R)-hydroxyacyl-[ACP] = a (2E)-enoyl-[ACP] + H2O [RHEA:13097]
  (3R)-hydroxydecanoyl-[ACP] = (2E)-decenoyl-[ACP] + H2O [RHEA:41860]
  a (3R)-hydroxyacyl-[ACP] + NADP(+) = a 3-oxoacyl-[ACP] + NADPH + H(+) [RHEA:17397]
  a fatty acyl-[ACP] + malonyl-[ACP] + H(+) = a 3-oxoacyl-[ACP] + holo-[ACP] + CO2 [RHEA:22836]
  hexanoyl-[ACP] + malonyl-[ACP] + H(+) = 3-oxooctanoyl-[ACP] + holo-[ACP] + CO2 [RHEA:41836]
  decanoyl-[ACP] + malonyl-[ACP] + H(+) = 3-oxododecanoyl-[ACP] + holo-[ACP] + CO2 [RHEA:41868]
  tetradecanoyl-[ACP] + malonyl-[ACP] + H(+) = 3-oxohexadecanoyl-[ACP] + holo-[ACP] + CO2 [RHEA:41900]
  octanoyl-[ACP] + malonyl-[ACP] + H(+) = 3-oxodecanoyl-[ACP] + holo-[ACP] + CO2 [RHEA:41852]
  dodecanoyl-[ACP] + malonyl-[ACP] + H(+) = 3-oxotetradecanoyl-[ACP] + holo-[ACP] + CO2 [RHEA:41884]
  butanoyl-[ACP] + malonyl-[ACP] + H(+) = 3-oxohexanoyl-[ACP] + holo-[ACP] + CO2 [RHEA:41820]
  a 2,3-saturated acyl-[ACP] + NADP(+) = a (2E)-enoyl-[ACP] + NADPH + H(+) [RHEA:22564]
  (3R)-hydroxyhexadecanoyl-[ACP] = (2E)-hexadecenoyl-[ACP] + H2O [RHEA:41908]
  (3R)-hydroxybutanoyl-[ACP] = (2E)-butenoyl-[ACP] + H2O [RHEA:41808]
  3-oxohexanoyl-[ACP] + NADPH + H(+) = (3R)-hydroxyhexanoyl-[ACP] + NADP(+) [RHEA:41824]
  hexadecanoyl-[ACP] + malonyl-[ACP] + H(+) = 3-oxooctadecanoyl-[ACP] + holo-[ACP] + CO2 [RHEA:41916]
  3-oxooctanoyl-[ACP] + NADPH + H(+) = (3R)-hydroxyoctanoyl-[ACP] + NADP(+) [RHEA:41840]
  3-oxobutanoyl-[ACP] + NADPH + H(+) = (3R)-hydroxybutanoyl-[ACP] + NADP(+) [RHEA:41804]
  (3R)-hydroxyhexanoyl-[ACP] = (2E)-hexenoyl-[ACP] + H2O [RHEA:41828]
  3-oxodecanoyl-[ACP] + NADPH + H(+) = (3R)-hydroxydecanoyl-[ACP] + NADP(+) [RHEA:41856]
  (3R)-hydroxytetradecanoyl-[ACP] = (2E)-tetradecenoyl-[ACP] + H2O [RHEA:41892]
  (3R)-hydroxyoctanoyl-[ACP] = (2E)-octenoyl-[ACP] + H2O [RHEA:41844]
  (3R)-hydroxydodecanoyl-[ACP] = (2E)-dodecenoyl-[ACP] + H2O [RHEA:41876]
  (2E)-butenoyl-[ACP] + NADPH + H(+) = butanoyl-[ACP] + NADP(+) [RHEA:41812]
  3-oxohexadecanoyl-[ACP] + NADPH + H(+) = (3R)-hydroxyhexadecanoyl-[ACP] + NADP(+) [RHEA:41904]
  holo-[ACP] + acetyl-CoA = acetyl-[ACP] + CoA [RHEA:41788]
  hexadecanoyl-[ACP] + H2O = hexadecanoate + holo-[ACP] + H(+) [RHEA:41932]
  (2E)-decenoyl-[ACP] + NADPH + H(+) = decanoyl-[ACP] + NADP(+) [RHEA:41864]
  (2E)-dodecenoyl-[ACP] + NADPH + H(+) = dodecanoyl-[ACP] + NADP(+) [RHEA:41880]
  (2E)-hexenoyl-[ACP] + NADPH + H(+) = hexanoyl-[ACP] + NADP(+) [RHEA:41832]
  (2E)-hexadecenoyl-[ACP] + NADPH + H(+) = hexadecanoyl-[ACP] + NADP(+) [RHEA:41912]
  (2E)-tetradecenoyl-[ACP] + NADPH + H(+) = tetradecanoyl-[ACP] + NADP(+) [RHEA:41896]
  3-oxododecanoyl-[ACP] + NADPH + H(+) = (3R)-hydroxydodecanoyl-[ACP] + NADP(+) [RHEA:41872]
  acetyl-[ACP] + malonyl-[ACP] + H(+) = 3-oxobutanoyl-[ACP] + holo-[ACP] + CO2 [RHEA:41800]
  3-oxotetradecanoyl-[ACP] + NADPH + H(+) = (3R)-hydroxytetradecanoyl-[ACP] + NADP(+) [RHEA:41888]
  (2E)-octadecenoyl-[ACP] + NADPH + H(+) = octadecanoyl-[ACP] + NADP(+) [RHEA:41928]
  3-oxooctadecanoyl-[ACP] + NADPH + H(+) = (3R)-hydroxyoctadecanoyl-[ACP] + NADP(+) [RHEA:41920]
  tetradecanoyl-[ACP] + H2O = tetradecanoate + holo-[ACP] + H(+) [RHEA:30123]
  (2E)-octenoyl-[ACP] + NADPH + H(+) = octanoyl-[ACP] + NADP(+) [RHEA:41848]
  (3R)-hydroxyoctadecanoyl-[ACP] = (2E)-octadecenoyl-[ACP] + H2O [RHEA:41924]
Member: very-long-chain (3R)-3-hydroxyacyl-CoA dehydratase (EC 4.2.1.134). Genes: E2986_08423 (A0A833VWS7), E2986_05602 (A0A833W0G9)
  a very-long-chain (3R)-3-hydroxyacyl-CoA = a very-long-chain (2E)-enoyl-CoA + H2O [RHEA:45812]
Other members. Genes: E2986_13867 (A0A833RF52)

Pathway: fatty acid biosynthesis (lipid metabolism) in Frieseomelitta varia.
